Organism: Pedobacter jejuensis. Proteins placed by automatic annotation (unreviewed entries).

Sub-pathway: L-homocysteine from O-succinyl-L-homoserine
Step 1 of 1. Genes: metZ (D7004_07255, A0A3N0BXV2)
  O-succinyl-L-homoserine + hydrogen sulfide = L-homocysteine + succinate [RHEA:27826]

Sub-pathway: L-homoserine from L-aspartate
Step 1 of 3: aspartate kinase (EC 2.7.2.4). Genes: D7004_12520 (A0A3N0BTI8), D7004_02460 (A0A3N0C2M9)
  L-aspartate + ATP = 4-phospho-L-aspartate + ADP [RHEA:23776]
Step 1 of 3: aspartate kinase (EC 2.7.2.4); homoserine dehydrogenase (EC 1.1.1.3). Genes: D7004_18825 (A0A3N0BND6)
  L-aspartate + ATP = 4-phospho-L-aspartate + ADP [RHEA:23776]
  L-homoserine + NAD(+) = L-aspartate 4-semialdehyde + NADH + H(+) [RHEA:15757]
  L-homoserine + NADP(+) = L-aspartate 4-semialdehyde + NADPH + H(+) [RHEA:15761]
Step 2 of 3: aspartate-semialdehyde dehydrogenase (EC 1.2.1.11). Genes: asd (D7004_15140, A0A3N0BPX9)
  L-aspartate 4-semialdehyde + phosphate + NADP(+) = 4-phospho-L-aspartate + NADPH + H(+) [RHEA:24284]
Step 3 of 3: homoserine dehydrogenase (EC 1.1.1.3). Genes: D7004_13025 (A0A3N0BUB4)
  L-homoserine + NADP(+) = L-aspartate 4-semialdehyde + NADPH + H(+) [RHEA:15761]

Sub-pathway: L-methionine from L-homocysteine (MetE route)
Step 1 of 1: 5-methyltetrahydropteroyltriglutamate--homocysteine S-methyltransferase (EC 2.1.1.14). Genes: metE (D7004_17250, A0A3N0BP24)
  5-methyltetrahydropteroyltri-L-glutamate + L-homocysteine = tetrahydropteroyltri-L-glutamate + L-methionine [RHEA:21196]

Sub-pathway: L-methionine from L-homocysteine (MetH route)
Step 1 of 1: methionine synthase (EC 2.1.1.13). Genes: D7004_18875 (A0A3N0BNE4)
  (6S)-5-methyl-5,6,7,8-tetrahydrofolate + L-homocysteine = (6S)-5,6,7,8-tetrahydrofolate + L-methionine [RHEA:11172]

Sub-pathway: O-acetyl-L-homoserine from L-homoserine
Step 1 of 1: homoserine O-acetyltransferase (EC 2.3.1.31). Genes: metX (D7004_13020, A0A3N0BVB1)
  L-homoserine + acetyl-CoA = O-acetyl-L-homoserine + CoA [RHEA:13701]

Pathway: L-methionine biosynthesis via de novo pathway (amino-acid biosynthesis) in Pedobacter jejuensis.
